Lysine biosynthesis - Mangifera indica (mango)
KEGG pathway minc00300
Organism: Mangifera indica (mango) (Eukaryotes > Plants > Eudicots > Sumac family)
Projected from a reference pathway through KEGG orthologs, so not all of it need apply to this organism.
Class: Metabolism > Amino acid metabolism

## Lysine biosynthesis, DAP aminotransferase pathway, aspartate => lysine (module M00527, complete in this genome)
1. L-Aspartate => 4-Phospho-L-aspartate. ATP + L-Aspartate <=> ADP + 4-Phospho-L-aspartate (R00480, EC 2.7.2.4). Catalysed by aspartate kinase: 123195412; bifunctional aspartokinase / homoserine dehydrogenase 1: 123202576, 123229803.
2. 4-Phospho-L-aspartate => L-Aspartate 4-semialdehyde. L-Aspartate 4-semialdehyde + Orthophosphate + NADP+ <=> 4-Phospho-L-aspartate + NADPH + H+ (R02291, EC 1.2.1.11). Catalysed by aspartate-semialdehyde dehydrogenase: 123215519, 123215694.
3. L-Aspartate 4-semialdehyde => (2S,4S)-4-Hydroxy-2,3,4,5-tetrahydrodipicolinate. L-Aspartate 4-semialdehyde + Pyruvate <=> (2S,4S)-4-Hydroxy-2,3,4,5-tetrahydrodipicolinate + H2O (R10147, EC 4.3.3.7). Catalysed by 4-hydroxy-tetrahydrodipicolinate synthase: 123210327, 123227184.
4. (2S,4S)-4-Hydroxy-2,3,4,5-tetrahydrodipicolinate => 2,3,4,5-Tetrahydrodipicolinate. 2,3,4,5-Tetrahydrodipicolinate + NAD+ + H2O <=> (2S,4S)-4-Hydroxy-2,3,4,5-tetrahydrodipicolinate + NADH + H+ (R04198, EC 1.17.1.8). Catalysed by 4-hydroxy-tetrahydrodipicolinate reductase: 123193596, 123207735, 123226966. Alternatively: 2,3,4,5-Tetrahydrodipicolinate + NADP+ + H2O <=> (2S,4S)-4-Hydroxy-2,3,4,5-tetrahydrodipicolinate + NADPH + H+ (R04199, EC 1.17.1.8). Catalysed by 4-hydroxy-tetrahydrodipicolinate reductase: 123193596, 123207735, 123226966.
5. 2,3,4,5-Tetrahydrodipicolinate <=> LL-2,6-Diaminoheptanedioate. LL-2,6-Diaminoheptanedioate + 2-Oxoglutarate <=> 2,3,4,5-Tetrahydrodipicolinate + L-Glutamate + H2O (R07613, EC 2.6.1.83). Catalysed by LL-diaminopimelate aminotransferase: 123202900, 123213157, 123227488, 123230141.
6. LL-2,6-Diaminoheptanedioate <=> meso-2,6-Diaminoheptanedioate (R02735, EC 5.1.1.7). Catalysed by diaminopimelate epimerase: 123218491.
7. meso-2,6-Diaminoheptanedioate => L-Lysine. meso-2,6-Diaminoheptanedioate <=> L-Lysine + CO2 (R00451, EC 4.1.1.20). Catalysed by diaminopimelate decarboxylase: 123213143.

## Further reactions
* L-Homoserine <=> L-Aspartate 4-semialdehyde. L-Homoserine + NAD+ <=> L-Aspartate 4-semialdehyde + NADH + H+ (R01773, EC 1.1.1.3). Catalysed by bifunctional aspartokinase / homoserine dehydrogenase 1: 123202576, 123229803.
* L-Homoserine <=> L-Aspartate 4-semialdehyde. L-Homoserine + NADP+ <=> L-Aspartate 4-semialdehyde + NADPH + H+ (R01775, EC 1.1.1.3). Catalysed by bifunctional aspartokinase / homoserine dehydrogenase 1: 123202576, 123229803.

## Compounds on the reference map, across all species
Acetyl-CoA; 2-Oxoglutarate; L-Lysine; L-Aspartate; L-Homoserine; 2-Oxoadipate; L-Aspartate 4-semialdehyde; N6-(L-1,3-Dicarboxypropyl)-L-lysine; LL-2,6-Diaminoheptanedioate; meso-2,6-Diaminoheptanedioate; L-2-Aminoadipate; (R)-2-Hydroxybutane-1,2,4-tricarboxylate; 4-Phospho-L-aspartate; L-2-Amino-6-oxoheptanedioate; 2,3,4,5-Tetrahydrodipicolinate; (Z)-But-1-ene-1,2,4-tricarboxylate; L-2-Aminoadipate 6-semialdehyde; N6-Acetyl-LL-2,6-diaminoheptanedioate; N-Succinyl-LL-2,6-diaminoheptanedioate; N-Succinyl-2-L-amino-6-oxoheptanedioate; UDP-N-acetylmuramoyl-L-alanyl-gamma-D-glutamyl-meso-2,6-diaminopimelate; UDP-N-acetylmuramoyl-L-alanyl-D-glutamyl-6-carboxy-L-lysyl-D-alanyl-D-alanine; alpha-Aminoadipoyl-S-acyl enzyme; N-Acetyl-L-2-amino-6-oxopimelate; L-2-Aminoadipate adenylate; Homoisocitrate; L-Pyrrolysine; LysW-gamma-L-alpha-aminoadipate; LysW-gamma-L-alpha-aminoadipyl 6-phosphate; LysW-gamma-L-alpha-aminoadipate 6-semialdehyde; LysW-gamma-L-lysine; (2S,4S)-4-Hydroxy-2,3,4,5-tetrahydrodipicolinate; (2R,3R)-3-Methylornithine; (2R,3R)-3-Methylornithinyl-N6-lysine; (2R,3R)-3-Methylglutamyl-5-semialdehyde-N6-lysine

## Modules complete in this genome
* Lysine biosynthesis, DAP aminotransferase pathway, aspartate => lysine (M00527)

## Related pathways
* Glycolysis / Gluconeogenesis; Citrate cycle (TCA cycle); Alanine, aspartate and glutamate metabolism; Glycine, serine and threonine metabolism; Lysine degradation; Pyruvate metabolism; Tropane, piperidine and pyridine alkaloid biosynthesis
